Organism: Neisseria macacae ATCC 33926
Category: Metabolite Pathway / Metabolic
Propagated by homology from SMP0000944

## Summary
The sulfur metabolism pathway starts in three possible ways. The first is the uptake of sulfate through an active transport reaction via a sulfate transport system containing an ATP-binding protein which hydrolyses ATP. Sulfate is converted by the sulfate adenylyltransferase enzymatic complex to adenosine phosphosulfate through the addition of adenine from a molecule of ATP, along with one phosphate group. Adenosine phosphosulfate is further converted to phoaphoadenosine phosphosulfate through an ATP hydrolysis and dehydrogenation reaction by the adenylyl-sulfate kinase. Phoaphoadenosine phosphosulfate is finally dehydrogenated and converted to sulfite by phosphoadenosine phosphosulfate reductase. This reaction requires magnesium, and adenosine 3',5'-diphosphate is the bi-product. A thioredoxin is also oxidized. Sulfite can also be produced from the dehydrogenation of cyanide along with the conversion of thiosulfate to thiocyanate by the thiosulfate sulfurtransferase enzymatic complex. Sulfite next undergoes a series of reactions that lead to the production of pyruvic acid, which is a precursor for pathways such as gluconeogenesis. The first reaction in this series is the conversion of sulfite to hydrogen sulfide through hygrogenation and the deoxygenation of sulfite to form a water molecule. The reaction is catalyzed by the sulfite reductase [NADPH] flavoprotein alpha and beta components. Siroheme, 4Fe-4S, flavin mononucleotide, and FAD function as cofactors or prosthetic groups. Hydrogen sulfide next undergoes dehydrogenation in a reversible reaction to form L-Cysteine and acetic acid, via the cysteine synthase complex and the coenzyme pyridoxal 5'-phosphate. L-Cysteine is dehydrogenated and converted to 2-aminoacrylic acid (a bronsted acid) and hydrogen sulfide(which may be reused) by a larger enzymatic complex composed of cysteine synthase A/B, protein malY, cystathionine-β-lyase, and tryptophanase, along with the coenzyme pyridoxal 5'-phosphate. 2-aminoacrylic acid isomerizes to 2-iminopropanoate, which along with a water molecule and a hydrogen ion is lastly converted to pyruvic acid and ammonium in a spontaneous fashion. The second possible initial starting point for sulfur metabolism is the import of taurine(an alternate sulfur source) into the cytoplasm via the taurine ABC transporter complex. Taurine, oxoglutaric acid, and oxygen are converted to sulfite by the alpha-ketoglutarate-dependent taurine dioxygenase. Carbon dioxide, succinic acid, and aminoacetaldehyde are bi-products of this reaction. Sulfite next enters pyruvic acid synthesis as already described. The third variant of sulfur metabolism starts with the import of an alkyl sulfate, in this case 1-butanesulfonate, into the cytoplasm via an aliphatic sulfonate ABC transporter complex which hydrolyses ATP. 1-butanesulfonate is dehydrogenated and along with oxygen is converted to sulfite and betaine aldehyde by the FMNH2-dependent alkanesulfonate monooxygenase enzyme. Water and flavin mononucleotide(which is used in a subsequent reaction as a prosthetic group) are also produced. Sulfite is next converted to pyruvic acid by the process already described.

## Reactions among these elements
1. 2-Aminoacrylic acid => 2-iminopropanoate
2. 2-iminopropanoate + Water + Hydrogen Ion => Ammonium + Pyruvic acid
3. Adenosine triphosphate + Hydrogen Ion + Sulfate => Adenosine phosphosulfate + Pyrophosphate; catalyst: sulfate adenylyltransferase, Sulfate adenylyltransferase
4. O-Acetylserine + Hydrogen sulfide => Hydrogen Ion + Acetic acid + L-Cysteine; catalyst: cysteine synthase
5. O-Acetylserine => Hydrogen Ion + Acetic acid + L-Cysteine; catalyst: cysteine synthase
6. Cyanide + Thiosulfate => Thiocyanate + Sulfite + Hydrogen Ion; catalyst:  thiosulfate sulfurtransferase, Thiosulfate sulfurtransferase

## Proteins
Membrane protein; Sulfate adenylyltransferase subunit 2; Signal recognition particle receptor FtsY; Thiosulfate sulfurtransferase; Reductase; Glutamate--tRNA ligase; 8-amino-7-oxononanoate synthase; O-succinylhomoserine sulfhydrylase; Cysteine synthase; ATP synthase gamma chain; Inositol monophosphatase; Sulfate-binding protein; Sulfate transport system permease protein cysT; Peptide deformylase; Pyruvate dehydrogenase

## Genes in the diagram
HMPREF9418_0146, cysA, pspE, cysK

## Compounds and other labels in the diagram
2-Aminoacrylic acid; 2-iminopropanoate; Acetic acid; Adenosine; Adenosine 3',5'-diphosphate; Adenosine diphosphate; Adenosine phosphosulfate; Adenosine triphosphate; Aminoacetaldehyde; Ammonium; Carbon dioxide; Cyanide; Flavin Mononucleotide; FMNH2; Hydrogen Ion; Hydrogen sulfide; L-Cysteine; Magnesium; methanesulfonate; NADP; NADPH; O-Acetylserine; oxidized thioredoxin ; Oxoglutaric acid; Oxygen; Phosphate; Phosphoadenosine phosphosulfate; Protein; Pyridoxal 5'-phosphate; Pyrophosphate; Pyruvic acid; reduced thioredoxin; Succinic acid; Sulfate; Sulfite; Taurine; Thiocyanate; Thiosulfate; Water; Betaine aldehyde

Pathway: Sulfur Metabolism (Methanesulfonate) (SMP0434389)